# O-Antigen nucleotide sugar biosynthesis - Thalassoporum mexicanum
KEGG pathway pseu00541
Organism: Thalassoporum mexicanum (Prokaryotes > Bacteria > Cyanobacteriota > Thalassoporum)
Genes are placed on KEGG's reference pathway by orthology. The organism may not use every step.
Class: Metabolism > Glycan biosynthesis and metabolism

The O-antigen is a repetitive glycan polymer with a repeat unit of two to six sugar residues, and comprises the outermost and immunogenic domain of the lipopolysaccharide (map00540). Most of the sugar residues are derived from nucleotide sugars and the genes for their biosynthesis seem to be well conserved among Gram-negative bacterial species. They include UDP-sugars synthesized from Glc-1P via UDP-Glc or from GlcNAc-1P via UDP-GlcNAc, GDP-sugars synthesized from Fru-6P via GDP-Man, and dTDP-sugars and CDP-sugars synthesized from Glc-1P via dTDP-Glc and CDP-Glc, respectively. CMP-sugars are also synthesized from UDP-GlcNAc. The O-antigen nucleotide sugar biosynthesis genes often form gene clusters with glycosyltransferase genes and other processing genes such as for translocation and polymerization.

## CMP-KDO biosynthesis, ribulose-5P => CMP-KDO (module M00063, complete in this genome)
1) D-Ribulose 5-phosphate <=> D-Arabinose 5-phosphate. D-Arabinose 5-phosphate <=> D-Ribulose 5-phosphate (R01530, EC 5.3.1.13). Catalysed by arabinose-5-phosphate isomerase: Pse7367_0069.
2) D-Arabinose 5-phosphate => 3-Deoxy-D-manno-octulosonate 8-phosphate. 3-Deoxy-D-manno-octulosonate 8-phosphate + Orthophosphate <=> Phosphoenolpyruvate + D-Arabinose 5-phosphate + H2O (R03254, EC 2.5.1.55). Catalysed by 2-dehydro-3-deoxyphosphooctonate aldolase (KDO 8-P synthase): Pse7367_0071.
3) 3-Deoxy-D-manno-octulosonate 8-phosphate => 3-Deoxy-D-manno-octulosonate. 3-Deoxy-D-manno-octulosonate 8-phosphate + H2O <=> 3-Deoxy-D-manno-octulosonate + Orthophosphate (R03350, EC 3.1.3.45). Catalysed by 3-deoxy-D-manno-octulosonate 8-phosphate phosphatase (KDO 8-P phosphatase): Pse7367_0072.
4) 3-Deoxy-D-manno-octulosonate => CMP-3-deoxy-D-manno-octulosonate. CTP + 3-Deoxy-D-manno-octulosonate <=> Diphosphate + CMP-3-deoxy-D-manno-octulosonate (R03351, EC 2.7.7.38). Catalysed by 3-deoxy-manno-octulosonate cytidylyltransferase (CMP-KDO synthetase): Pse7367_0070.

## dTDP-L-Rha biosynthesis, Glc-1P => dTDP-L-Rha (module M00793, complete in this genome)
1) D-Glucose 1-phosphate => dTDP-glucose. dTTP + D-Glucose 1-phosphate <=> Diphosphate + dTDP-glucose (R02328, EC 2.7.7.24). Catalysed by glucose-1-phosphate thymidylyltransferase: Pse7367_2513.
2) dTDP-glucose => dTDP-4-oxo-6-deoxy-D-glucose. dTDP-glucose <=> dTDP-4-oxo-6-deoxy-D-glucose + H2O (R06513, EC 4.2.1.46). Catalysed by dTDP-glucose 4,6-dehydratase: Pse7367_1346.
3) dTDP-4-oxo-6-deoxy-D-glucose <=> dTDP-4-dehydro-beta-L-rhamnose (R06514, EC 5.1.3.13). Catalysed by dTDP-4-dehydrorhamnose 3,5-epimerase: Pse7367_0628.
4) dTDP-4-dehydro-beta-L-rhamnose => dTDP-L-rhamnose. dTDP-L-rhamnose + NADP+ <=> dTDP-4-dehydro-beta-L-rhamnose + NADPH + H+ (R02777, EC 1.1.1.133). Catalysed by dTDP-4-dehydrorhamnose reductase: Pse7367_0627.

## GDP-L-Fuc biosynthesis, GDP-Man => GDP-L-Fuc (module M01016, complete in this genome)
1) GDP-mannose => GDP-4-dehydro-6-deoxy-D-mannose. GDP-mannose <=> GDP-4-dehydro-6-deoxy-D-mannose + H2O (R00888, EC 4.2.1.47). Catalysed by GDPmannose 4,6-dehydratase: Pse7367_1637, Pse7367_2870.
2) GDP-4-dehydro-6-deoxy-D-mannose => GDP-L-fucose. GDP-L-fucose + NADP+ <=> GDP-4-dehydro-6-deoxy-D-mannose + NADPH + H+ (R05692, EC 1.1.1.271). Catalysed by GDP-L-fucose synthase: Pse7367_1638.

## ADP-LDmanHep biosynthesis, sedoheptulose-7P => ADP-LDmanHep (module M00064, partly present)
1) Sedoheptulose 7-phosphate => D-glycero-beta-D-manno-Heptose 7-phosphate. Reaction R05645. No gene is listed for this step.
2) D-glycero-beta-D-manno-Heptose 7-phosphate => D-glycero-beta-D-manno-Heptose 1,7-bisphosphate. ATP + D-glycero-beta-D-manno-Heptose 7-phosphate <=> ADP + D-glycero-beta-D-manno-Heptose 1,7-bisphosphate (R05646, EC 2.7.1.167). Catalysed by D-glycero-beta-D-manno-heptose-7-phosphate kinase: Pse7367_0600.
3) D-glycero-beta-D-manno-Heptose 1,7-bisphosphate => D-glycero-beta-D-manno-Heptose 1-phosphate. D-glycero-beta-D-manno-Heptose 1,7-bisphosphate + H2O <=> D-glycero-beta-D-manno-Heptose 1-phosphate + Orthophosphate (R05647, EC 3.1.3.82). Catalysed by D-glycero-D-manno-heptose 1,7-bisphosphate phosphatase: Pse7367_2036.
4) D-glycero-beta-D-manno-Heptose 1-phosphate => ADP-D-glycero-beta-D-manno-heptose. ATP + D-glycero-beta-D-manno-Heptose 1-phosphate <=> Diphosphate + ADP-D-glycero-beta-D-manno-heptose (R05644, EC 2.7.7.70). Catalysed by D-glycero-beta-D-manno-heptose 1-phosphate adenylyltransferase: Pse7367_0638.
5) ADP-D-glycero-beta-D-manno-heptose => ADP-L-glycero-beta-D-manno-heptose. Reaction R05176. No gene is listed for this step.

## Further reactions
UDP-N-acetyl-alpha-D-glucosamine => UDP-2-acetamido-2,6-dideoxy-beta-L-arabino-hexos-4-ulose. UDP-N-acetyl-alpha-D-glucosamine <=> UDP-2-acetamido-2,6-dideoxy-beta-L-arabino-hexos-4-ulose + H2O (R09697, EC 4.2.1.115). Catalysed by UDP-N-acetylglucosamine 4,6-dehydratase: Pse7367_0075.
UDP-glucose => UDP-glucuronate. UDP-glucose + H2O + 2 NAD+ <=> UDP-glucuronate + 2 NADH + 2 H+ (R00286, EC 1.1.1.22). Catalysed by UDPglucose 6-dehydrogenase: Pse7367_0928.
CDP-3,6-dideoxy-D-glucose <=> CDP-3,6-dideoxy-D-mannose (R04266, EC 5.1.3.10). Catalysed by CDP-paratose 2-epimerase: Pse7367_3618, Pse7367_3619.
D-glycero-alpha-D-manno-Heptose 1,7-bisphosphate => D-glycero-alpha-D-manno-Heptose 1-phosphate. D-glycero-alpha-D-manno-Heptose 1,7-bisphosphate + H2O <=> D-glycero-alpha-D-manno-Heptose 1-phosphate + Orthophosphate (R09771, EC 3.1.3.83). Catalysed by D-glycero-D-manno-heptose 1,7-bisphosphate phosphatase: Pse7367_2036.
UDP-N-acetyl-alpha-D-glucosamine <=> UDP-N-acetyl-D-mannosamine (R00420, EC 5.1.3.14). Catalysed by UDP-N-acetylglucosamine 2-epimerase (non-hydrolysing): Pse7367_1503.
D-Mannose 1-phosphate <=> GDP-mannose. GTP + D-Mannose 1-phosphate <=> Diphosphate + GDP-mannose (R00885, EC 2.7.7.13). Catalysed by mannose-1-phosphate guanylyltransferase: Pse7367_0366, Pse7367_1967; mannose-1-phosphate guanylyltransferase / phosphomannomutase: Pse7367_3234.
N-Acetyl-alpha-D-glucosamine 1-phosphate => UDP-N-acetyl-alpha-D-glucosamine. UTP + N-Acetyl-alpha-D-glucosamine 1-phosphate <=> Diphosphate + UDP-N-acetyl-alpha-D-glucosamine (R00416, EC 2.7.7.23). Catalysed by bifunctional UDP-N-acetylglucosamine pyrophosphorylase / glucosamine-1-phosphate N-acetyltransferase: Pse7367_3100.

## Compounds on the reference map, across all species
UDP-glucose; UDP-N-acetyl-alpha-D-glucosamine; UDP-alpha-D-galactose; D-Fructose 6-phosphate; GDP-mannose; D-Glucose 1-phosphate; CMP-N-acetylneuraminate; UDP-glucuronate; UDP-N-acetyl-D-galactosamine; N-Acetylneuraminate; D-Mannose 6-phosphate; GDP-L-fucose; CDP-glucose; UDP-D-galacturonate; D-Mannose 1-phosphate; N-Acetyl-D-mannosamine; dTDP-4-dehydro-beta-L-rhamnose; dTDP-glucose; UDP-N-acetyl-D-mannosamine; CDP-4-dehydro-6-deoxy-D-glucose; GDP-4-dehydro-6-deoxy-D-mannose; CDP-abequose; UDP-L-iduronate; GDP-6-deoxy-D-talose; GDP-6-deoxy-D-mannose; dTDP-6-deoxy-beta-L-talose; dTDP-L-rhamnose; CDP-3,6-dideoxy-D-glucose; CDP-3,6-dideoxy-D-mannose; UDP-alpha-D-galactofuranose; dTDP-4-amino-4,6-dideoxy-D-glucose; CDP-4-dehydro-3,6-dideoxy-D-glucose; dTDP-4-amino-4,6-dideoxy-D-galactose; N-Acetyl-alpha-D-glucosamine 1-phosphate; UDP-N-acetyl-2-amino-2-deoxy-D-glucuronate; UDP-2-acetamido-4-dehydro-2,6-dideoxyglucose; UDP-2-acetamido-4-amino-2,4,6-trideoxy-alpha-D-glucose; dTDP-4-acetamido-4,6-dideoxy-D-glucose; UDP-N-acetyl-D-mannosaminouronate; dTDP-D-fucose; dTDP-4-oxo-6-deoxy-D-glucose; dTDP-3-oxo-6-deoxy-D-glucose; dTDP-3-amino-3,6-dideoxy-D-glucose; UDP-N-acetyl-D-galactosaminuronic acid; CDP-4-dehydro-3,6-dideoxy-D-glucose epimer; CDP-ascarylose; UDP-2,3-diacetamido-2,3-dideoxy-alpha-D-glucuronate; UDP-2,3-diacetamido-2,3-dideoxy-alpha-D-mannuronate; UDP-2-acetamido-2,6-dideoxy-beta-L-arabino-hexos-4-ulose; dTDP-3-amino-3,6-dideoxy-alpha-D-galactopyranose; dTDP-3-dehydro-6-deoxy-alpha-D-galactopyranose; UDP-4-amino-4,6-dideoxy-N-acetyl-beta-L-altrosamine; UDP-2,4-bis(acetamido)-2,4,6-trideoxy-beta-L-altropyranose; 2,4-Bis(acetamido)-2,4,6-trideoxy-beta-L-altropyranose; Pseudaminic acid; CMP-pseudaminic acid; dTDP-3-acetamido-3,6-dideoxy-alpha-D-galactopyranose; UDP-2-acetamido-3-amino-2,3-dideoxy-alpha-D-glucuronate; UDP-2-acetamido-2-deoxy-alpha-D-ribo-hex-3-uluronate; dTDP-4-acetamido-4,6-dideoxy-alpha-D-galactose; GDP-4-dehydro-3,6-dideoxy-alpha-D-mannose; GDP-beta-L-colitose; GDP-4-amino-4,6-dideoxy-alpha-D-mannose; GDP-4-acetamido-4,6-dideoxy-alpha-D-mannose; dTDP-alpha-D-fucofuranose; UDP-2-acetamido-2,6-dideoxy-beta-L-talose; UDP-2-acetamido-2,6-dideoxy-beta-L-lyxo-4-hexulose; UDP-N-acetyl-beta-L-fucosamine; UDP-2-acetamido-2-deoxy-alpha-D-galacturonamide; UDP-2,3-dideoxy-2-acetamido-3-acetamidino-alpha-D-mannuronic acid; UDP-2-acetamido-4-(D-alanylamino)-2,4,6-trideoxy-alpha-D-glucopyranose; UDP-2-acetamido-4-(D-alanylamino)-2,4,6-trideoxy-alpha-D-mannopyranose; 2-Acetamido-4-(D-alanylamino)-2,4,6-trideoxy-D-mannopyranose; 5-N-Acetyl-7-N-(D-alanyl)-legionaminic acid; CMP-5-N-acetyl-7-N-(D-alanyl)-legionaminic acid; UDP-2,4-diacetamido-2,4,6-trideoxy-beta-L-idose; UDP-2,4-diacetamido-2,4,6-trideoxy-beta-L-gulose; 2,4-Diacetamido-2,4,6-trideoxy-beta-L-gulose; 5,7-Diacetamido-3,5,7,9-tetradeoxy-L-glycero-D-galacto-non-2-ulosonic acid; CMP-5,7-diacetamido-3,5,7,9-tetradeoxy-L-glycero-D-galacto-non-2-ulosonic acid; dTDP-3-acetamido-3,6-dideoxy-alpha-D-glucose; UDP-2-acetamido-2,6-dideoxy-beta-L-mannose; UDP-2-acetamido-2,6-dideoxy-beta-L-glucose; UDP-2-acetamido-2,6-dideoxy-alpha-D-galactose; UDP-2-acetamido-2,6-dideoxy-alpha-D-glucose; UDP-2,6-dideoxy-2-acetamidino-beta-L-galactose; UDP-4-amino-4,6-dideoxy-N-acetyl-beta-L-idosamine; GDP-N-formyl-alpha-D-perosamine; UDP-2-acetamido-4-amino-2,4,6-trideoxy-D-galactose; UDP-2-acetamido-2-deoxy-L-altruronic acid

## Modules complete in this genome
CMP-KDO biosynthesis, ribulose-5P => CMP-KDO (M00063)
dTDP-L-Rha biosynthesis, Glc-1P => dTDP-L-Rha (M00793)
GDP-L-Fuc biosynthesis, GDP-Man => GDP-L-Fuc (M01016)

## Related pathways
Amino sugar and nucleotide sugar metabolism
